phosphopantothenate biosynthesis I

Organism: Sphagnum fallax
Source: SfallaxCyc enzyme list, placed on PMN pathways by enzyme name (computationally predicted pathway/genome database)

Steps:
1. a 5,10-methylenetetrahydrofolate + 3-methyl-2-oxobutanoate + H2O => 2-dehydropantoate + a tetrahydrofolate (EC 2.1.2.11; 3-CH3-2-OXOBUTANOATE-OH-CH3-XFER-RXN)
   enzyme: 3-methyl-2-oxobutanoate hydroxymethyltransferase, encoded by Sphfalx13G070300
2. 2-dehydropantoate + NADPH + H+ => (R)-pantoate + NADP+ (EC 1.1.1.169; 2-DEHYDROPANTOATE-REDUCT-RXN)
   no enzyme is linked to this step in the database
3. β-alanine + (R)-pantoate + ATP => H+ + (R)-pantothenate + diphosphate + AMP (EC 6.3.2.1; PANTOATE-BETA-ALANINE-LIG-RXN)
   enzyme: pantothenate synthetase, encoded by Sphfalx16G036900
4. (R)-pantothenate + ATP => H+ + (R)-4'-phosphopantothenate + ADP (EC 2.7.1.33; PANTOTHENATE-KIN-RXN)
   enzyme: pantothenate kinase, encoded by Sphfalx14G082000, Sphfalx04G046100

Genes (4): Sphfalx13G070300, Sphfalx16G036900, Sphfalx14G082000, Sphfalx04G046100

Identifier: PANTO-PWY
Synonyms: vitamin B5 biosynthesis
Pathway class: Phosphopantothenate Biosynthesis
Linked pathways: β-alanine -> β Alanine Biosynthesis; (R)-4'-phosphopantothenate -> coenzyme A biosynthesis I (prokaryotic); L-valine -> L-valine biosynthesis; (R)-4'-phosphopantothenate -> coenzyme A biosynthesis I (prokaryotic); 3-methyl-2-oxobutanoate -> L-valine biosynthesis
Evidence in the reference record: experimental

Summary (from the reference record of this pathway):
Pantothenate (vitamin B5) is the universal precursor for the synthesis of the 4'-phosphopantetheine moiety of coenzyme A and acyl carrier protein. Only plants and microorganisms can synthesize pantothenate de novo. In contrast to the bacterial biosynthesis of pantothenate (phosphopantothenate biosynthesis I), plant pathways for pantothenate formation are incomplete. Feeding studies in Pisum sativum leaf discs support the existence of a similar biosynthesis pathway of pantothenate via pantoate: when fed with [14C]valine, the radiolabel was incorporated into α-oxoisovalerate, oxopantoate and pantoate. A number of enzymes involved in pantothenate biosynthesis have recently been studied in Arabidopsis through complementation experiments using E.coli pantothenate biosynthetic mutants [PMID 14675432]. The origin of plant β-alanine is uncertain but appears to be different from that of bacteria which synthesize it from L-aspartate. Instead plants seem to produce β-alanine from a variety of other sources, like polyamines, uracil and propionate (see β-alanine biosynthesis II).
